Tetrahydrofolate biosynthesis in Salmonella enterica subsp. enterica serovar Typhimurium str. LT2

Class: Cofactor biosynthesis. Proteins placed by automatic annotation (unreviewed entries).

Sub-pathway: 2-amino-4-hydroxy-6-hydroxymethyl-7,8-dihydropteridine diphosphate from 7,8-dihydroneopterin triphosphate
Step 3 of 4: dihydroneopterin aldolase (EC 4.1.2.25); 7,8-dihydroneopterin epimerase (EC 5.1.99.8). Genes: folB (STM3206, Q8ZLY2)
  7,8-dihydroneopterin = 6-hydroxymethyl-7,8-dihydropterin + glycolaldehyde [RHEA:10540]
  7,8-dihydroneopterin = 7,8-dihydromonapterin [RHEA:45328]

Sub-pathway: 7,8-dihydrofolate from 2-amino-4-hydroxy-6-hydroxymethyl-7,8-dihydropteridine diphosphate and 4-aminobenzoate
Step 1 of 2: dihydropteroate synthase (EC 2.5.1.15). Genes: folP (STM3295, Q8ZLS8)
  (7,8-dihydropterin-6-yl)methyl diphosphate + 4-aminobenzoate = 7,8-dihydropteroate + diphosphate [RHEA:19949]
Step 2 of 2: tetrahydrofolate synthase (EC 6.3.2.17); dihydrofolate synthase (EC 6.3.2.12). Genes: folC (STM2365, Q8ZNC0)
  (6S)-5,6,7,8-tetrahydrofolyl-(gamma-L-Glu)(n) + L-glutamate + ATP = (6S)-5,6,7,8-tetrahydrofolyl-(gamma-L-Glu)(n+1) + ADP + phosphate + H(+) [RHEA:10580]
  7,8-dihydropteroate + L-glutamate + ATP = 7,8-dihydrofolate + ADP + phosphate + H(+) [RHEA:23584]
  (6R)-5,10-methylenetetrahydrofolyl-(gamma-L-Glu)(n) + L-glutamate + ATP = (6R)-5,10-methylenetetrahydrofolyl-(gamma-L-Glu)(n+1) + ADP + phosphate + H(+) [RHEA:51912]
  10-formyltetrahydrofolyl-(gamma-L-Glu)(n) + L-glutamate + ATP = 10-formyltetrahydrofolyl-(gamma-L-Glu)(n+1) + ADP + phosphate + H(+) [RHEA:51904]

Sub-pathway: 5,6,7,8-tetrahydrofolate from 7,8-dihydrofolate
Step 1 of 1: dihydrofolate reductase (EC 1.5.1.3). Genes: folA (STM0087, Q8ZRW1)
  (6S)-5,6,7,8-tetrahydrofolate + NADP(+) = 7,8-dihydrofolate + NADPH + H(+) [RHEA:15009]

Not placed at a step:
Other members. Genes: folK (STM0183, Q8ZRQ9)
